Organism: Zea mays
Source: MapMan bin assignment (MapMan store resource 537)

Genes assigned to this bin (1):
- LOC100280396 (uncharacterized LOC100280396)

MapMan bin: Protein biosynthesis > ribosome biogenesis > small ribosomal subunit (SSU) > SSU processome > pre-40S ribosomal subunit nuclear assembly > UtpC module > assembly factor (UTP22)
Identifier: 17.1.3.2.1.4.1
Parent bin: Protein biosynthesis > ribosome biogenesis > small ribosomal subunit (SSU) > SSU processome > pre-40S ribosomal subunit nuclear assembly > UtpC module
